L-rhamnose degradation in Enterococcus faecium DO

Class: Carbohydrate degradation. Proteins placed by automatic annotation (unreviewed entries).

Sub-pathway: glycerone phosphate from L-rhamnose
Step 1 of 3: L-rhamnose isomerase (EC 5.3.1.14). Genes: rhaA (HMPREF0351_10213, Q3XZK1)
  L-rhamnopyranose = L-rhamnulose [RHEA:23160]
Step 2 of 3: rhamnulokinase (EC 2.7.1.5). Genes: ermC (HMPREF0351_10212, Q3XZK0)
  L-rhamnulose + ATP = L-rhamnulose 1-phosphate + ADP + H(+) [RHEA:20117]
Step 3 of 3: rhamnulose-1-phosphate aldolase (EC 4.1.2.19). Genes: rhaD (HMPREF0351_10214, I3TYK0)
  L-rhamnulose 1-phosphate = (S)-lactaldehyde + dihydroxyacetone phosphate [RHEA:19689]
